Organism: Digitaria exilis
Source: MapMan bin assignment (PLAZA 5.0)

Xyloglucan (74):
DexiUA01G0012210, Dexi9A01G0047290, Dexi4B01G0009900, Dexi7A01G0008080, Dexi2B01G0015430, Dexi4A01G0007870, Dexi2A01G0001520, Dexi9B01G0006850, Dexi2B01G0021360, DexiUA01G0000460, Dexi9B01G0046690, Dexi4B01G0008210, DexiUA01G0025850, Dexi4B01G0008200, DexiUA01G0012220, Dexi2A01G0001500, Dexi7B01G0008920, Dexi4B01G0008770, Dexi7B01G0008930, Dexi5A01G0008030, Dexi2B01G0018390, DexiUA01G0022610, Dexi6A01G0009350, Dexi2A01G0026620, Dexi5B01G0008530,
Dexi2A01G0022760, Dexi9B01G0023730, Dexi9A01G0007160, Dexi4B01G0008190, Dexi4A01G0008400, Dexi4B01G0008160, Dexi3B01G0019700, Dexi2A01G0001550, Dexi4B01G0008180, Dexi2A01G0019630, Dexi9A01G0024430, Dexi7A01G0008070, Dexi1A01G0015670, Dexi4B01G0008230, Dexi4A01G0007840, Dexi4B01G0008220, Dexi4A01G0007830, Dexi9A01G0024420, Dexi2A01G0031610, DexiUA01G0003820, Dexi4A01G0007890, Dexi1B01G0027150, Dexi3B01G0003050, Dexi1B01G0027160, Dexi7A01G0016230,
DexiUA01G0003250, Dexi9A01G0029830, Dexi3A01G0002970, Dexi9A01G0023700, DexiUA01G0011590, DexiUA01G0003260, Dexi2B01G0001490, Dexi2B01G0015420, Dexi2B01G0001470, Dexi7B01G0016830, Dexi4A01G0007820, Dexi3A01G0019230, Dexi2B01G0001460, Dexi4A01G0007850, Dexi2A01G0001510, Dexi2A01G0016410, Dexi4A01G0007880, Dexi6B01G0008080, Dexi9B01G0023130, Dexi3A01G0002980, Dexi2A01G0002240, Dexi9B01G0028700, Dexi2B01G0025260, Dexi4A01G0007860

Xylan (102):
Dexi5A01G0037400, Dexi5B01G0009560, Dexi8B01G0000380, DexiUA01G0024980, Dexi9B01G0003290, Dexi3B01G0027400, Dexi3A01G0017250, Dexi2A01G0037530, Dexi5A01G0031480, Dexi9A01G0038720, Dexi9A01G0038740, Dexi4A01G0013580, DexiUA01G0004200, DexiUA01G0012280, Dexi8B01G0000230, Dexi9A01G0013680, Dexi3A01G0026580, Dexi1B01G0025760, Dexi3A01G0023360, Dexi9A01G0038920, Dexi8A01G0000330, Dexi1B01G0014390, Dexi7A01G0021070, Dexi3B01G0009800, Dexi3A01G0000250,
Dexi4A01G0013600, Dexi5B01G0040140, Dexi5A01G0037390, Dexi4A01G0012980, Dexi2B01G0036480, Dexi9B01G0036370, Dexi3B01G0015660, Dexi3A01G0015410, Dexi9A01G0003560, Dexi7B01G0006090, Dexi3A01G0009680, Dexi2B01G0010890, Dexi3A01G0005540, Dexi1B01G0015880, Dexi3B01G0000240, Dexi1A01G0015310, Dexi4A01G0010030, Dexi3A01G0000360, Dexi5A01G0007640, Dexi4A01G0021740, Dexi1A01G0016920, Dexi9B01G0037880, Dexi9A01G0049540, Dexi8A01G0000340, Dexi7A01G0005170,
Dexi5B01G0008170, Dexi5A01G0037380, Dexi5B01G0013060, Dexi7B01G0021780, Dexi3B01G0000360, Dexi3A01G0000350, Dexi5A01G0034280, Dexi8B01G0000370, Dexi1A01G0016330, Dexi3B01G0022450, Dexi7B01G0000820, Dexi1A01G0023890, Dexi9A01G0013440, Dexi5A01G0007670, Dexi4B01G0013000, Dexi9B01G0037690, Dexi3B01G0017700, Dexi6A01G0010600, Dexi2B01G0033990, Dexi5B01G0031700, Dexi4B01G0010380, Dexi9B01G0049060, Dexi1B01G0015250, Dexi4B01G0013670, Dexi9B01G0037650,
Dexi5B01G0034390, Dexi2B01G0036550, Dexi3B01G0005550, Dexi1B01G0022960, Dexi3B01G0024030, Dexi9B01G0014950, Dexi7A01G0013530, Dexi4B01G0013660, Dexi3B01G0017710, Dexi9B01G0003310, Dexi9B01G0044320, Dexi9A01G0003570, Dexi3A01G0026700, Dexi5A01G0012720, Dexi1A01G0026910, Dexi9A01G0037520, Dexi9A01G0045000, Dexi3A01G0017260, Dexi7A01G0000100, Dexi3A01G0026990, Dexi7B01G0000320, Dexi3B01G0027790, Dexi5B01G0008200, Dexi3A01G0021830, Dexi8A01G0000210,
Dexi4B01G0020990, Dexi3B01G0027530

Heteromannan (39):
Dexi1A01G0025770, Dexi1A01G0028250, Dexi1B01G0027230, Dexi2A01G0012730, Dexi2A01G0034100, Dexi2B01G0011920, Dexi3A01G0000980, Dexi3A01G0032110, Dexi3B01G0001120, Dexi3B01G0007310, Dexi3B01G0033570, Dexi4A01G0000750, Dexi4A01G0013810, Dexi4A01G0018110, Dexi4B01G0000840, Dexi4B01G0012670, Dexi4B01G0013850, Dexi4B01G0017690, Dexi5A01G0022420, Dexi5A01G0026770, Dexi5B01G0022650, Dexi5B01G0027000, Dexi6A01G0004930, Dexi6A01G0011560, Dexi6A01G0014450,
Dexi6B01G0004570, Dexi6B01G0009640, Dexi8A01G0001020, Dexi8A01G0011750, Dexi8A01G0011760, Dexi8A01G0011800, Dexi8B01G0000960, Dexi9A01G0002540, Dexi9A01G0023830, Dexi9A01G0027760, Dexi9B01G0002290, Dexi9B01G0026680, Dexi9B01G0045110, DexiUA01G0023160

Mixed-linked glucan (15):
Dexi2B01G0028650, Dexi2B01G0028600, Dexi7A01G0006480, Dexi6A01G0004930, Dexi2A01G0029780, Dexi1B01G0022030, Dexi2A01G0029750, Dexi2A01G0029740, Dexi6B01G0004570, Dexi2A01G0029760, Dexi2B01G0028680, Dexi2A01G0029720, Dexi2B01G0028630, Dexi7B01G0007410, Dexi2B01G0028660

Arabinogalactan (28):
Dexi1A01G0017770, Dexi9A01G0017400, Dexi3A01G0023190, Dexi9A01G0044020, Dexi8B01G0002770, Dexi7A01G0011940, Dexi8A01G0003120, Dexi3A01G0003130, Dexi3B01G0019580, Dexi3A01G0019130, Dexi6A01G0001760, Dexi5A01G0034150, Dexi2B01G0018100, Dexi1A01G0005030, Dexi5B01G0034260, Dexi8B01G0002780, Dexi3B01G0038560, Dexi3B01G0023910, Dexi8A01G0003110, Dexi2A01G0019310, Dexi6B01G0001570, Dexi3B01G0014190, Dexi9B01G0043290, Dexi4B01G0004130, DexiUA01G0000510,
Dexi3B01G0003170, Dexi9B01G0017100, Dexi3A01G0036710

MapMan bin: Cell wall organisation > hemicellulose
Identifier: 21.2
Parent bin: Cell wall organisation
Child terms with annotated genes: Cell wall organisation > hemicellulose > xyloglucan (74); Cell wall organisation > hemicellulose > xylan (102); Cell wall organisation > hemicellulose > heteromannan (39); Cell wall organisation > hemicellulose > mixed-linked glucan (15); Cell wall organisation > hemicellulose > arabinogalactan (28)
